Organism: Leptospira bandrabouensis. Proteins placed by automatic annotation (unreviewed entries).

Sub-pathway: IMP from hypoxanthine
Step 1 of 1: hypoxanthine phosphoribosyltransferase (EC 2.4.2.8). Genes: hpt (EHR08_05935, A0A6H3NYZ3)
  GMP + diphosphate = guanine + 5-phospho-alpha-D-ribose 1-diphosphate [RHEA:25424]
  IMP + diphosphate = hypoxanthine + 5-phospho-alpha-D-ribose 1-diphosphate [RHEA:17973]

Pathway: IMP biosynthesis via salvage pathway (purine metabolism) in Leptospira bandrabouensis.
